# RNA biosynthesis > RNA polymerase II-dependent transcription > MEDIATOR transcription co-activator complex > head module > MED28 component

Organism: Arabidopsis thaliana
Source: MapMan bin assignment (Mercator4 X4, Ensembl Plants 39)

Genes assigned to this bin (1):
- AT3G52860 (mediator of RNA polymerase II transcription subunit-like protein)

Identifier: 15.3.6.1.9
Parent bin: RNA biosynthesis > RNA polymerase II-dependent transcription > MEDIATOR transcription co-activator complex > head module
